5-phospho-alpha-D-ribose 1-diphosphate biosynthesis in Bifidobacterium angulatum DSM 20098 = JCM 7096

Class: Metabolic intermediate biosynthesis. Proteins placed by automatic annotation (unreviewed entries).

Sub-pathway: 5-phospho-alpha-D-ribose 1-diphosphate from D-ribose 5-phosphate (route I)
Step 1 of 1: ribose-phosphate diphosphokinase (EC 2.7.6.1). Genes: prs (BIFANG_03095, C4FFI7)
  D-ribose 5-phosphate + ATP = 5-phospho-alpha-D-ribose 1-diphosphate + AMP + H(+) [RHEA:15609]
